One subsystem of EMBL GEMs Hydrogenobacter thermophilus TK 6, a genome-scale metabolic model of Hydrogenobacter thermophilus TK 6: 43 reactions and 1 gene.
The model file names no subsystems; reactions are grouped by the subsystem or pathway that their identifiers have in BiGG, VMH, KEGG or MetaCyc, so a group may be only a fragment of its pathway.

- L-alanine-D-glutamate-meso-2,6-diaminoheptanedioate [extracellular space] ⇌ L-alanine-D-glutamate-meso-2,6-diaminoheptanedioate [periplasm]. LalaDgluMdap (tripeptide) transport via diffusion (extracellular to periplasm), no gene assigned.
- Acetate [extracellular space] ⇌ Acetate [periplasm]. Acetate transport via diffusion (extracellular to periplasm), encoded by WP_012963587.1.
- N-Acetyl-D-glucosamine(anhydrous)N-Acetylmuramic acid [extracellular space] ⇌ N-Acetyl-D-glucosamine(anhydrous)N-Acetylmuramic acid [periplasm]. GlcNAc-anhMurNAc transport via diffusion (extracellular to periplasm), no gene assigned.
- Arsenite [extracellular space] ⇌ Arsenite [periplasm]. Arsenite transport via diffusion (extracellular to periplasm), no gene assigned.
- Butyrate (n-C4:0) [extracellular space] ⇌ Butyrate (n-C4:0) [periplasm]. Butyrate transport via diffusion (extracellular to periplasm), encoded by WP_012963587.1.
- Calcium [extracellular space] ⇌ Calcium [periplasm]. Calcium (Ca+2) transport via diffusion (extracellular to periplasm) (EC 3.6.3.8), encoded by WP_012963587.1.
- Cadmium [extracellular space] ⇌ Cadmium [periplasm]. Cadmium (Cd+2) transport via diffusion (extracellular to periplasm), encoded by WP_012963587.1.
- Chloride [extracellular space] ⇌ Chloride [periplasm]. Chloride (Cl-1) transport via diffusion (extracellular to periplasm), encoded by WP_012963587.1.
- CO2 [extracellular space] ⇌ CO2 [periplasm]. CO2 transport via diffusion (extracellular to periplasm), encoded by WP_012963587.1.
- Co2+ [extracellular space] ⇌ Co2+ [periplasm]. Cobalt (Co+2) transport via diffusion (extracellular to periplasm), encoded by WP_012963587.1.
- Cu2+ [extracellular space] ⇌ Cu2+ [periplasm]. Copper (Cu+2) transport via diffusion (extracellular to periplasm), encoded by WP_012963587.1.
- Ethanol [extracellular space] ⇌ Ethanol [periplasm]. Ethanol transport via diffusion (extracellular to periplasm), encoded by WP_012963587.1.
- Formaldehyde [extracellular space] ⇌ Formaldehyde [periplasm]. Formaldehyde transport via diffusion (extracellular to periplasm), no gene assigned.
- Fe2+ [extracellular space] ⇌ Fe2+ [periplasm]. Iron (II) transport via diffusion (extracellular to periplasm), encoded by WP_012963587.1.
- Fe3+ [extracellular space] ⇌ Fe3+ [periplasm]. Iron (III) transport via diffusion (extracellular to periplasm), encoded by WP_012963587.1.
- Formate [extracellular space] ⇌ Formate [periplasm]. Formate transport via diffusion (extracellular to periplasm), encoded by WP_012963587.1.
- Glycerol [extracellular space] ⇌ Glycerol [periplasm]. Glycerol transport via diffusion (extracellular to periplasm), encoded by WP_012963587.1.
- H2O [extracellular space] ⇌ H2O [periplasm]. H2O transport via diffusion (extracellular to periplasm), encoded by WP_012963587.1 (can also be spontaneous).
- Hydrogen sulfide [extracellular space] ⇌ Hydrogen sulfide [periplasm]. H2s transport via diffusion (extracellular to periplasm), no gene assigned.
- H2 [extracellular space] ⇌ H2 [periplasm]. Hydrogen transport via diffusion (extracellular to periplasm), encoded by WP_012963587.1.
- H+ [extracellular space] ⇌ H+ [periplasm]. Proton transport via diffusion (extracellular to periplasm), encoded by WP_012963587.1.
- Hypoxanthine [extracellular space] ⇌ Hypoxanthine [periplasm]. Hypoxanthine transport via diffusion (extracellular to periplasm), encoded by WP_012963587.1.
- L-Isoleucine [extracellular space] ⇌ L-Isoleucine [periplasm]. L-isoleucine transport via diffusion (extracellular to periplasm), encoded by WP_012963587.1.
- Potassium [extracellular space] ⇌ Potassium [periplasm]. Potassium transport via diffusion (extracellular to periplasm), encoded by WP_012963587.1.
- L-Leucine [extracellular space] ⇌ L-Leucine [periplasm]. L-leucine transport via diffusion (extracellular to periplasm), encoded by WP_012963587.1.
- Methanol [extracellular space] ⇌ Methanol [periplasm]. Methanol transport via diffusion (extracellular to periplasm), encoded by WP_012963587.1.
- L-Methionine [extracellular space] ⇌ L-Methionine [periplasm]. L-methionine transport via diffusion (extracellular to periplasm), no gene assigned.
- Magnesium [extracellular space] ⇌ Magnesium [periplasm]. Magnesium (Mg+2) transport via diffusion (extracellular to periplasm), encoded by WP_012963587.1.
- Mn2+ [extracellular space] ⇌ Mn2+ [periplasm]. Manganese (Mn+2) transport via diffusion (extracellular to periplasm), encoded by WP_012963587.1.
- Molybdate [extracellular space] ⇌ Molybdate [periplasm]. Molybdate transport via diffusion (extracellular to periplasm), encoded by WP_012963587.1.
- Sodium [extracellular space] ⇌ Sodium [periplasm]. Sodium transport via diffusion (extracellular to periplasm), encoded by WP_012963587.1.
- Ammonium [extracellular space] ⇌ Ammonium [periplasm]. Ammonia transport via diffusion (extracellular to periplasm), encoded by WP_012963587.1 (can also be spontaneous).
- Nickel [extracellular space] ⇌ Nickel [periplasm]. Nickel transport via diffusion (extracellular to periplasm), encoded by WP_012963587.1.
- Nitrite [extracellular space] ⇌ Nitrite [periplasm]. Nitrite transport via diffusion (extracellular to periplasm), encoded by WP_012963587.1.
- Nitrate [extracellular space] ⇌ Nitrate [periplasm]. Nitrate transport via diffusion (extracellular to periplasm), encoded by WP_012963587.1.
- Phosphate [extracellular space] ⇌ Phosphate [periplasm]. Phosphate transport via diffusion (extracellular to periplasm), encoded by WP_012963587.1.
- Propionate (n-C3:0) [extracellular space] ⇌ Propionate (n-C3:0) [periplasm]. Propionate transport via diffusion, encoded by WP_012963587.1.
- Pyruvate [extracellular space] ⇌ Pyruvate [periplasm]. Pyruvate transport via diffusion (extracellular to periplasm), encoded by WP_012963587.1.
- Sulfite [extracellular space] ⇌ Sulfite [periplasm]. Sulfite transport via diffusion (extracellular to periplasm), encoded by WP_012963587.1.
- Sulfate [extracellular space] ⇌ Sulfate [periplasm]. Sulfate transport via diffusion (extracellular to periplasm), encoded by WP_012963587.1.
- Thiosulfate [extracellular space] ⇌ Thiosulfate [periplasm]. Thiosulfate transport via diffusion (extracellular to periplasm), encoded by WP_012963587.1.
- L-Valine [extracellular space] ⇌ L-Valine [periplasm]. L-valine transport via diffusion (extracellular to periplasm), encoded by WP_012963587.1.
- Zinc [extracellular space] ⇌ Zinc [periplasm]. Zinc (Zn+2) transport via diffusion (extracellular to periplasm), encoded by WP_012963587.1.

Subsystem: Transport, Outer Membrane Porin